7,8-dihydroneopterin triphosphate biosynthesis in Roseibium aggregatum

Class: Cofactor biosynthesis. Proteins placed by automatic annotation (unreviewed entries).

Sub-pathway: 7,8-dihydroneopterin triphosphate from GTP
Step 1 of 1: GTP cyclohydrolase I (EC 3.5.4.16). Genes: folE (LAL4801_01200, A0A0M6XY41)
  GTP + H2O = 7,8-dihydroneopterin 3'-triphosphate + formate + H(+) [RHEA:17473]
